# External stimuli response > light > red/far red light > transcriptional regulator (PIF)

Organism: Calamus simplicifolius
Source: MapMan bin assignment (PLAZA 5.0)

Genes assigned to this bin (4):
CALSI_Maker00020966, CALSI_Maker00034072, CALSI_Maker00034646, CALSI_Maker00048073

Identifier: 26.1.1.7
Parent bin: External stimuli response > light > red/far red light
